Kalax.0032s0059 targets (part 1 of 2)
Kalanchoe marnieriana, PlantRegMap

Method: promoter scan with the factor's binding motif, no further support

Genes with the motif in their promoter (2369):
Kalax.0053s0144, Kalax.0847s0013, Kalax.0123s0021, Kalax.0623s0004, Kalax.0289s0044, Kalax.0751s0010, Kalax.0386s0034, Kalax.0055s0130, Kalax.0144s0064, Kalax.0655s0011, Kalax.0091s0007, Kalax.0304s0045, Kalax.0042s0102, Kalax.0863s0008, Kalax.0133s0030, Kalax.0979s0006, Kalax.0341s0028, Kalax.0004s0243, Kalax.0977s0013, Kalax.0351s0044, Kalax.0210s0069, Kalax.0418s0010, Kalax.0100s0091, Kalax.2204s0001, Kalax.0022s0081,
Kalax.0460s0018, Kalax.0297s0053, Kalax.0233s0012, Kalax.0443s0016, Kalax.0292s0006, Kalax.0386s0010, Kalax.0350s0013, Kalax.0389s0014, Kalax.0034s0077, Kalax.0007s0195, Kalax.0411s0009, Kalax.0893s0013, Kalax.0402s0021, Kalax.0056s0061, Kalax.1263s0001, Kalax.0005s0168, Kalax.1566s0003, Kalax.0068s0046, Kalax.0280s0012, Kalax.0005s0012, Kalax.0565s0013, Kalax.0059s0078, Kalax.0445s0039, Kalax.0847s0009, Kalax.0038s0091,
Kalax.0949s0014, Kalax.0243s0012, Kalax.0037s0119, Kalax.0016s0206, Kalax.0215s0057, Kalax.0287s0012, Kalax.0024s0031, Kalax.0096s0040, Kalax.0450s0033, Kalax.0316s0041, Kalax.0625s0003, Kalax.0586s0024, Kalax.0045s0148, Kalax.0265s0011, Kalax.0189s0070, Kalax.0904s0017, Kalax.1413s0005, Kalax.0285s0011, Kalax.0042s0160, Kalax.0002s0108, Kalax.0319s0005, Kalax.0136s0049, Kalax.1047s0011, Kalax.1347s0001, Kalax.0522s0025,
Kalax.0652s0011, Kalax.0109s0102, Kalax.0010s0254, Kalax.0515s0024, Kalax.0759s0013, Kalax.0009s0194, Kalax.0275s0019, Kalax.1093s0003, Kalax.0545s0032, Kalax.0478s0027, Kalax.0516s0009, Kalax.0203s0041, Kalax.0191s0051, Kalax.0281s0001, Kalax.0428s0007, Kalax.0018s0143, Kalax.0476s0004, Kalax.0217s0074, Kalax.0021s0147, Kalax.0038s0021, Kalax.0950s0005, Kalax.0275s0048, Kalax.0145s0050, Kalax.1068s0008, Kalax.0280s0042,
Kalax.0032s0025, Kalax.0985s0004, Kalax.0230s0001, Kalax.0292s0020, Kalax.0821s0022, Kalax.0005s0110, Kalax.0574s0010, Kalax.0021s0108, Kalax.0019s0128, Kalax.0149s0029, Kalax.0300s0007, Kalax.0073s0103, Kalax.0006s0121, Kalax.0630s0010, Kalax.0801s0007, Kalax.0214s0009, Kalax.0544s0029, Kalax.0990s0003, Kalax.0185s0026, Kalax.1379s0006, Kalax.0667s0023, Kalax.0815s0009, Kalax.0093s0063, Kalax.0535s0007, Kalax.0262s0039,
Kalax.0481s0017, Kalax.0306s0012, Kalax.0437s0050, Kalax.0089s0071, Kalax.0006s0062, Kalax.0163s0040, Kalax.0047s0010, Kalax.0236s0049, Kalax.0444s0014, Kalax.0099s0060, Kalax.0247s0045, Kalax.0047s0094, Kalax.0375s0038, Kalax.0315s0029, Kalax.0791s0013, Kalax.0302s0042, Kalax.0105s0044, Kalax.0096s0029, Kalax.0287s0028, Kalax.0441s0022, Kalax.0779s0008, Kalax.0124s0030, Kalax.1211s0007, Kalax.0056s0024, Kalax.1554s0001,
Kalax.0017s0099, Kalax.0237s0044, Kalax.0136s0090, Kalax.0129s0022, Kalax.0514s0005, Kalax.0292s0047, Kalax.0074s0047, Kalax.0308s0026, Kalax.0360s0028, Kalax.0073s0047, Kalax.0879s0001, Kalax.0596s0026, Kalax.0229s0012, Kalax.0203s0012, Kalax.0099s0056, Kalax.0031s0125, Kalax.0177s0029, Kalax.0055s0051, Kalax.0412s0011, Kalax.0252s0037, Kalax.0956s0003, Kalax.0003s0294, Kalax.0003s0271, Kalax.0333s0036, Kalax.0089s0057,
Kalax.0712s0014, Kalax.0579s0026, Kalax.1563s0001, Kalax.1392s0004, Kalax.0104s0104, Kalax.1014s0005, Kalax.0653s0008, Kalax.0698s0020, Kalax.1024s0007, Kalax.0007s0203, Kalax.0387s0055, Kalax.0138s0037, Kalax.0872s0018, Kalax.0058s0078, Kalax.0056s0013, Kalax.0228s0032, Kalax.0218s0064, Kalax.1308s0004, Kalax.1608s0001, Kalax.0793s0021, Kalax.0435s0008, Kalax.0739s0014, Kalax.0067s0054, Kalax.0125s0037, Kalax.0295s0005,
Kalax.1308s0002, Kalax.0649s0007, Kalax.0056s0109, Kalax.0441s0037, Kalax.0024s0068, Kalax.0319s0014, Kalax.1375s0007, Kalax.0164s0087, Kalax.0932s0005, Kalax.0302s0056, Kalax.0030s0147, Kalax.1052s0003, Kalax.0708s0011, Kalax.0258s0061, Kalax.0022s0141, Kalax.0050s0066, Kalax.0146s0061, Kalax.0700s0009, Kalax.0004s0282, Kalax.0503s0024, Kalax.0265s0016, Kalax.0058s0066, Kalax.0462s0001, Kalax.0012s0008, Kalax.0039s0078,
Kalax.0633s0003, Kalax.0201s0044, Kalax.0960s0004, Kalax.0238s0045, Kalax.1166s0002, Kalax.0351s0004, Kalax.0027s0116, Kalax.0462s0004, Kalax.0004s0116, Kalax.0193s0046, Kalax.0219s0035, Kalax.0049s0100, Kalax.0059s0061, Kalax.1083s0001, Kalax.0384s0004, Kalax.0142s0035, Kalax.0105s0079, Kalax.0057s0003, Kalax.0249s0030, Kalax.0545s0016, Kalax.0115s0063, Kalax.0104s0063, Kalax.0004s0153, Kalax.0062s0026, Kalax.0009s0244,
Kalax.1012s0005, Kalax.0870s0004, Kalax.0483s0017, Kalax.0529s0032, Kalax.0277s0031, Kalax.0159s0054, Kalax.0234s0047, Kalax.0092s0006, Kalax.0356s0014, Kalax.0190s0052, Kalax.0208s0042, Kalax.0696s0024, Kalax.0596s0005, Kalax.0420s0052, Kalax.0316s0018, Kalax.1129s0009, Kalax.0109s0081, Kalax.0017s0119, Kalax.0091s0051, Kalax.0054s0018, Kalax.0241s0045, Kalax.0685s0021, Kalax.0072s0071, Kalax.2189s0001, Kalax.0233s0053,
Kalax.0037s0069, Kalax.0056s0104, Kalax.0336s0022, Kalax.0990s0004, Kalax.0003s0309, Kalax.0693s0005, Kalax.1443s0005, Kalax.0063s0103, Kalax.0310s0002, Kalax.0347s0009, Kalax.1043s0007, Kalax.0048s0093, Kalax.0030s0149, Kalax.0135s0021, Kalax.0752s0019, Kalax.0129s0048, Kalax.0065s0053, Kalax.0105s0001, Kalax.0129s0067, Kalax.0103s0063, Kalax.0127s0058, Kalax.0638s0004, Kalax.0154s0021, Kalax.0069s0085, Kalax.0005s0255,
Kalax.0032s0092, Kalax.1299s0003, Kalax.0755s0004, Kalax.0210s0036, Kalax.0038s0085, Kalax.0104s0088, Kalax.0174s0032, Kalax.0013s0131, Kalax.0402s0027, Kalax.0568s0014, Kalax.0381s0022, Kalax.1515s0004, Kalax.0393s0008, Kalax.0380s0025, Kalax.0109s0037, Kalax.0054s0118, Kalax.0034s0142, Kalax.0195s0017, Kalax.0423s0013, Kalax.0426s0036, Kalax.0168s0029, Kalax.0019s0144, Kalax.0341s0004, Kalax.0510s0035, Kalax.0159s0026,
Kalax.0045s0143, Kalax.0045s0136, Kalax.0095s0006, Kalax.0023s0095, Kalax.0465s0026, Kalax.0028s0049, Kalax.0396s0042, Kalax.0185s0003, Kalax.0063s0127, Kalax.1604s0002, Kalax.0010s0170, Kalax.0506s0008, Kalax.0356s0038, Kalax.0002s0265, Kalax.0057s0031, Kalax.0782s0010, Kalax.0123s0026, Kalax.0150s0064, Kalax.0030s0007, Kalax.0046s0014, Kalax.0946s0002, Kalax.0043s0077, Kalax.0683s0015, Kalax.0024s0115, Kalax.0013s0174,
Kalax.0322s0043, Kalax.0169s0030, Kalax.0041s0021, Kalax.0007s0092, Kalax.0776s0021, Kalax.0408s0014, Kalax.0413s0022, Kalax.0012s0081, Kalax.0139s0064, Kalax.0034s0029, Kalax.0355s0030, Kalax.1115s0006, Kalax.0688s0016, Kalax.0442s0001, Kalax.0792s0008, Kalax.0189s0074, Kalax.0061s0056, Kalax.0571s0001, Kalax.0047s0072, Kalax.0586s0002, Kalax.0782s0009, Kalax.0268s0028, Kalax.0059s0019, Kalax.0805s0020, Kalax.0078s0014,
Kalax.0161s0029, Kalax.0013s0133, Kalax.0240s0027, Kalax.0284s0019, Kalax.0446s0006, Kalax.0527s0021, Kalax.1073s0008, Kalax.0010s0039, Kalax.0225s0071, Kalax.0534s0022, Kalax.0258s0065, Kalax.0109s0032, Kalax.0279s0003, Kalax.0323s0015, Kalax.0048s0035, Kalax.0586s0026, Kalax.0118s0024, Kalax.0446s0031, Kalax.0136s0015, Kalax.0139s0083, Kalax.0193s0038, Kalax.0134s0046, Kalax.0654s0026, Kalax.0335s0031, Kalax.0368s0018,
Kalax.0684s0005, Kalax.0366s0031, Kalax.0258s0033, Kalax.0803s0026, Kalax.0008s0122, Kalax.0276s0018, Kalax.0555s0029, Kalax.0555s0025, Kalax.0938s0006, Kalax.0778s0010, Kalax.0220s0017, Kalax.1071s0003, Kalax.0751s0004, Kalax.0238s0022, Kalax.0100s0062, Kalax.0767s0006, Kalax.0034s0054, Kalax.0232s0040, Kalax.0254s0009, Kalax.0387s0037, Kalax.0672s0025, Kalax.0283s0046, Kalax.0028s0152, Kalax.0150s0063, Kalax.0012s0239,
Kalax.0007s0223, Kalax.0481s0033, Kalax.0039s0072, Kalax.0205s0003, Kalax.0637s0013, Kalax.0034s0098, Kalax.0165s0051, Kalax.0104s0065, Kalax.0035s0114, Kalax.0030s0064, Kalax.1465s0001, Kalax.0756s0007, Kalax.0044s0039, Kalax.0908s0001, Kalax.0502s0008, Kalax.0302s0017, Kalax.0045s0132, Kalax.0487s0030, Kalax.0439s0012, Kalax.0039s0040, Kalax.0319s0022, Kalax.0097s0054, Kalax.0141s0011, Kalax.0029s0164, Kalax.0010s0272,
Kalax.0086s0046, Kalax.0015s0029, Kalax.0035s0056, Kalax.0677s0019, Kalax.0218s0022, Kalax.0220s0040, Kalax.0376s0033, Kalax.1362s0007, Kalax.0093s0021, Kalax.0464s0005, Kalax.0549s0019, Kalax.0101s0032, Kalax.0584s0027, Kalax.0554s0002, Kalax.0713s0011, Kalax.0012s0168, Kalax.0808s0008, Kalax.0543s0038, Kalax.0347s0008, Kalax.0279s0054, Kalax.0003s0050, Kalax.0882s0012, Kalax.1724s0001, Kalax.0842s0011, Kalax.0106s0030,
Kalax.1046s0004, Kalax.0322s0019, Kalax.0157s0038, Kalax.0354s0011, Kalax.0263s0006, Kalax.0115s0013, Kalax.0032s0059, Kalax.0277s0029, Kalax.0279s0043, Kalax.1041s0001, Kalax.0605s0001, Kalax.0163s0028, Kalax.0479s0023, Kalax.0162s0048, Kalax.0555s0024, Kalax.0235s0036, Kalax.0346s0042, Kalax.0009s0029, Kalax.0038s0103, Kalax.0078s0042, Kalax.0575s0023, Kalax.1275s0003, Kalax.0312s0001, Kalax.0444s0020, Kalax.0193s0055,
Kalax.0554s0003, Kalax.1013s0004, Kalax.0009s0045, Kalax.0004s0150, Kalax.0218s0008, Kalax.0574s0006, Kalax.0025s0095, Kalax.0572s0001, Kalax.0277s0034, Kalax.0203s0021, Kalax.0435s0044, Kalax.0457s0010, Kalax.0203s0051, Kalax.0847s0020, Kalax.0760s0017, Kalax.0298s0056, Kalax.0691s0013, Kalax.0023s0011, Kalax.0007s0159, Kalax.0027s0125, Kalax.1063s0010, Kalax.0199s0067, Kalax.0204s0072, Kalax.0277s0064, Kalax.0753s0006,
Kalax.0014s0163, Kalax.0641s0004, Kalax.0441s0023, Kalax.0395s0019, Kalax.0336s0008, Kalax.0032s0072, Kalax.0003s0006, Kalax.0186s0067, Kalax.0721s0013, Kalax.0124s0040, Kalax.0241s0057, Kalax.0011s0062, Kalax.0029s0049, Kalax.0164s0056, Kalax.1199s0007, Kalax.0141s0010, Kalax.0822s0007, Kalax.0158s0032, Kalax.0379s0020, Kalax.0211s0021, Kalax.0274s0039, Kalax.0087s0026, Kalax.0094s0065, Kalax.0333s0027, Kalax.0303s0029,
Kalax.0096s0022, Kalax.0322s0047, Kalax.0258s0011, Kalax.0210s0017, Kalax.1207s0006, Kalax.0003s0099, Kalax.0030s0148, Kalax.0695s0003, Kalax.0700s0005, Kalax.0067s0020, Kalax.0216s0050, Kalax.0758s0007, Kalax.1832s0002, Kalax.0605s0003, Kalax.0983s0005, Kalax.0228s0033, Kalax.0529s0006, Kalax.0534s0020, Kalax.0130s0071, Kalax.0081s0052, Kalax.0574s0013, Kalax.0025s0071, Kalax.0280s0013, Kalax.0304s0036, Kalax.0237s0045,
Kalax.0580s0024, Kalax.0288s0034, Kalax.0404s0013, Kalax.1379s0007, Kalax.0057s0120, Kalax.0569s0016, Kalax.0471s0014, Kalax.0196s0024, Kalax.0008s0035, Kalax.0217s0010, Kalax.0092s0104, Kalax.0675s0022, Kalax.0365s0008, Kalax.1556s0003, Kalax.0461s0003, Kalax.0027s0087, Kalax.0487s0031, Kalax.0035s0106, Kalax.0526s0015, Kalax.0177s0045, Kalax.0137s0079, Kalax.0010s0153, Kalax.0012s0231, Kalax.0125s0006, Kalax.0459s0009,
Kalax.0652s0015, Kalax.0745s0010, Kalax.1109s0005, Kalax.0126s0019, Kalax.0113s0048, Kalax.0793s0027, Kalax.0084s0077, Kalax.0485s0012, Kalax.0004s0071, Kalax.0660s0024, Kalax.1300s0007, Kalax.0112s0017, Kalax.0005s0143, Kalax.0010s0224, Kalax.0140s0009, Kalax.0133s0043, Kalax.1084s0006, Kalax.0091s0083, Kalax.0011s0136, Kalax.0333s0037, Kalax.0120s0020, Kalax.0688s0007, Kalax.0049s0148, Kalax.0547s0015, Kalax.0074s0046,
Kalax.0073s0014, Kalax.0017s0078, Kalax.0865s0002, Kalax.0086s0078, Kalax.0042s0108, Kalax.0755s0013, Kalax.0063s0139, Kalax.0351s0052, Kalax.1145s0001, Kalax.0354s0003, Kalax.0537s0022, Kalax.0575s0001, Kalax.0113s0013, Kalax.0346s0036, Kalax.0269s0027, Kalax.0804s0013, Kalax.0177s0073, Kalax.0664s0012, Kalax.0036s0118, Kalax.0003s0243, Kalax.0132s0039, Kalax.0353s0011, Kalax.0080s0023, Kalax.1250s0005, Kalax.1566s0002,
Kalax.0296s0043, Kalax.0053s0128, Kalax.3025s0001, Kalax.0634s0009, Kalax.0096s0046, Kalax.0186s0029, Kalax.0010s0207, Kalax.1270s0009, Kalax.0222s0032, Kalax.0461s0018, Kalax.0457s0009, Kalax.0071s0069, Kalax.0822s0004, Kalax.0089s0086, Kalax.0133s0056, Kalax.1461s0002, Kalax.0045s0130, Kalax.0060s0001, Kalax.0298s0022, Kalax.1471s0002, Kalax.1179s0008, Kalax.0008s0101, Kalax.1176s0003, Kalax.0669s0003, Kalax.1304s0004,
Kalax.0605s0005, Kalax.1559s0002, Kalax.0068s0005, Kalax.0021s0044, Kalax.0068s0086, Kalax.0117s0008, Kalax.0591s0007, Kalax.0058s0092, Kalax.0752s0007, Kalax.0401s0009, Kalax.0021s0042, Kalax.0225s0008, Kalax.0001s0251, Kalax.0199s0019, Kalax.1098s0003, Kalax.0006s0018, Kalax.0366s0004, Kalax.0007s0038, Kalax.0200s0029, Kalax.0061s0084, Kalax.0198s0032, Kalax.0330s0016, Kalax.0464s0038, Kalax.0181s0046, Kalax.0136s0119,
Kalax.0034s0002, Kalax.0029s0108, Kalax.0145s0007, Kalax.0008s0029, Kalax.0262s0007, Kalax.0085s0005, Kalax.0168s0075, Kalax.0030s0126, Kalax.0118s0047, Kalax.0540s0018, Kalax.0497s0028, Kalax.0196s0102, Kalax.0050s0009, Kalax.0247s0029, Kalax.0028s0162, Kalax.0022s0080, Kalax.0902s0007, Kalax.0026s0061, Kalax.0441s0002, Kalax.0027s0088, Kalax.0056s0072, Kalax.0652s0003, Kalax.1251s0008, Kalax.0017s0044, Kalax.0029s0086,
Kalax.0258s0007, Kalax.0940s0013, Kalax.0447s0022, Kalax.0315s0015, Kalax.0565s0027, Kalax.0100s0063, Kalax.0338s0013, Kalax.1183s0008, Kalax.0022s0159, Kalax.0053s0087, Kalax.0038s0008, Kalax.1644s0001, Kalax.0028s0058, Kalax.0254s0019, Kalax.0285s0052, Kalax.0895s0002, Kalax.0038s0129, Kalax.0284s0022, Kalax.0030s0071, Kalax.0057s0032, Kalax.0215s0056, Kalax.0399s0046, Kalax.0329s0026, Kalax.0077s0035, Kalax.0205s0071,
Kalax.0710s0007, Kalax.0093s0059, Kalax.0592s0020, Kalax.0102s0073, Kalax.0636s0019, Kalax.1054s0006, Kalax.0767s0016, Kalax.1587s0002, Kalax.0056s0083, Kalax.0048s0071, Kalax.0180s0042, Kalax.0421s0023, Kalax.0219s0012, Kalax.0230s0028, Kalax.0298s0008, Kalax.1078s0003, Kalax.0095s0014, Kalax.0180s0052, Kalax.0792s0005, Kalax.0784s0005, Kalax.0358s0023, Kalax.0027s0066, Kalax.0336s0018, Kalax.0169s0051, Kalax.0005s0165,
Kalax.0086s0102, Kalax.0654s0006, Kalax.0086s0037, Kalax.0148s0018, Kalax.0526s0019, Kalax.0325s0025, Kalax.0299s0019, Kalax.0623s0022, Kalax.0149s0066, Kalax.0033s0090, Kalax.0278s0044, Kalax.0039s0168, Kalax.0114s0117, Kalax.0693s0020, Kalax.0016s0183, Kalax.0102s0064, Kalax.0994s0004, Kalax.0005s0140, Kalax.0027s0057, Kalax.0051s0051, Kalax.0026s0108, Kalax.0005s0198, Kalax.0176s0034, Kalax.0078s0017, Kalax.0493s0023,
Kalax.0057s0123, Kalax.0292s0042, Kalax.0926s0006, Kalax.2319s0001, Kalax.0677s0021, Kalax.0052s0067, Kalax.0525s0018, Kalax.0005s0193, Kalax.0190s0029, Kalax.0061s0046, Kalax.0946s0004, Kalax.0473s0038, Kalax.0411s0023, Kalax.0920s0003, Kalax.0265s0005, Kalax.0027s0054, Kalax.0179s0052, Kalax.0423s0023, Kalax.0176s0051, Kalax.0012s0210, Kalax.0015s0010, Kalax.0105s0033, Kalax.0085s0035, Kalax.0582s0004, Kalax.0802s0003,
Kalax.0479s0019, Kalax.0108s0046, Kalax.0138s0050, Kalax.0126s0044, Kalax.0420s0043, Kalax.0116s0002, Kalax.0262s0051, Kalax.0871s0003, Kalax.0014s0156, Kalax.0146s0037, Kalax.0413s0017, Kalax.1207s0007, Kalax.0120s0039, Kalax.0893s0004, Kalax.0215s0053, Kalax.0037s0052, Kalax.0095s0059, Kalax.0199s0066, Kalax.0114s0044, Kalax.0412s0012, Kalax.0280s0043, Kalax.0653s0010, Kalax.0467s0001, Kalax.0351s0022, Kalax.0305s0003,
Kalax.0451s0046, Kalax.0354s0020, Kalax.0434s0037, Kalax.0943s0007, Kalax.0096s0036, Kalax.0021s0115, Kalax.0196s0099, Kalax.0204s0063, Kalax.0149s0031, Kalax.0044s0015, Kalax.0898s0011, Kalax.0445s0031, Kalax.0708s0018, Kalax.0026s0088, Kalax.0013s0087, Kalax.0064s0083, Kalax.0009s0144, Kalax.0069s0045, Kalax.0231s0012, Kalax.0439s0044, Kalax.0205s0006, Kalax.0396s0037, Kalax.0192s0030, Kalax.0008s0018, Kalax.0008s0033,
Kalax.1117s0013, Kalax.0939s0001, Kalax.0442s0018, Kalax.0389s0009, Kalax.1164s0004, Kalax.0184s0025, Kalax.0601s0011, Kalax.0232s0042, Kalax.0511s0002, Kalax.0087s0038, Kalax.0253s0005, Kalax.0229s0027, Kalax.0369s0025, Kalax.0028s0204, Kalax.0010s0129, Kalax.0551s0010, Kalax.0439s0006, Kalax.0152s0011, Kalax.0016s0143, Kalax.0110s0089, Kalax.0596s0012, Kalax.0180s0014, Kalax.0706s0016, Kalax.0196s0015, Kalax.1105s0005,
Kalax.0004s0046, Kalax.0141s0030, Kalax.0160s0033, Kalax.0140s0097, Kalax.0039s0008, Kalax.0002s0035, Kalax.0087s0035, Kalax.0089s0029, Kalax.0034s0146, Kalax.0060s0002, Kalax.0598s0022, Kalax.0003s0213, Kalax.0226s0014, Kalax.0410s0031, Kalax.0237s0010, Kalax.0073s0045, Kalax.0008s0197, Kalax.0949s0017, Kalax.0369s0016, Kalax.0097s0033, Kalax.0055s0140, Kalax.0216s0069, Kalax.0385s0049, Kalax.1123s0003, Kalax.0038s0104,
Kalax.0216s0038, Kalax.0066s0072, Kalax.0057s0045, Kalax.0346s0037, Kalax.0272s0032, Kalax.1143s0009, Kalax.0755s0014, Kalax.0062s0103, Kalax.0001s0055, Kalax.0642s0007, Kalax.0654s0013, Kalax.0660s0036, Kalax.1498s0001, Kalax.0453s0027, Kalax.0218s0076, Kalax.0057s0112, Kalax.1459s0004, Kalax.0534s0005, Kalax.0017s0022, Kalax.0132s0030, Kalax.0019s0035, Kalax.0396s0047, Kalax.0699s0006, Kalax.0043s0089, Kalax.0737s0006,
Kalax.0979s0001, Kalax.0004s0238, Kalax.0070s0074, Kalax.0036s0104, Kalax.0375s0046, Kalax.0009s0291, Kalax.0017s0009, Kalax.0290s0012, Kalax.0092s0025, Kalax.0097s0001, Kalax.0722s0026, Kalax.0298s0040, Kalax.1454s0003, Kalax.0024s0026, Kalax.0343s0029, Kalax.0010s0110, Kalax.0232s0005, Kalax.0068s0026, Kalax.0563s0011, Kalax.0085s0098, Kalax.0283s0021, Kalax.0451s0047, Kalax.0215s0015, Kalax.0224s0025, Kalax.0061s0060,
Kalax.0956s0004, Kalax.0660s0001, Kalax.0133s0017, Kalax.0598s0013, Kalax.0182s0077, Kalax.0481s0018, Kalax.0089s0035, Kalax.0385s0006, Kalax.0021s0070, Kalax.0153s0007, Kalax.0476s0034, Kalax.0028s0073, Kalax.0893s0009, Kalax.0297s0009, Kalax.0233s0039, Kalax.0062s0043, Kalax.0217s0013, Kalax.0518s0011, Kalax.0007s0150, Kalax.0224s0015, Kalax.0413s0030, Kalax.0757s0018, Kalax.0195s0010, Kalax.0250s0022, Kalax.0391s0022,
Kalax.0101s0057, Kalax.0072s0096, Kalax.0989s0004, Kalax.1162s0007, Kalax.0063s0019, Kalax.0239s0051, Kalax.0345s0030, Kalax.0329s0009, Kalax.0310s0018, Kalax.1002s0013, Kalax.0434s0028, Kalax.0005s0297, Kalax.0051s0071, Kalax.0549s0018, Kalax.0038s0128, Kalax.0245s0014, Kalax.0436s0009, Kalax.0469s0010, Kalax.0468s0013, Kalax.0226s0052, Kalax.0235s0022, Kalax.0502s0003, Kalax.0047s0092, Kalax.0036s0047, Kalax.0045s0039,
Kalax.0155s0060, Kalax.0009s0261, Kalax.0045s0005, Kalax.0331s0032, Kalax.0168s0049, Kalax.0061s0071, Kalax.0304s0034, Kalax.0949s0013, Kalax.0943s0012, Kalax.0258s0079, Kalax.0085s0051, Kalax.0563s0021, Kalax.0039s0098, Kalax.0065s0062, Kalax.0136s0087, Kalax.1263s0002, Kalax.0241s0062, Kalax.0016s0039, Kalax.0574s0011, Kalax.0036s0103, Kalax.0037s0021, Kalax.0152s0021, Kalax.0091s0115, Kalax.0493s0031, Kalax.0002s0295,
Kalax.0225s0002, Kalax.0130s0051, Kalax.0710s0008, Kalax.0329s0003, Kalax.0060s0022, Kalax.0235s0010, Kalax.0052s0028, Kalax.0226s0040, Kalax.1660s0004, Kalax.0054s0083, Kalax.0979s0005, Kalax.0027s0134, Kalax.0327s0041, Kalax.1150s0006, Kalax.1102s0008, Kalax.0098s0004, Kalax.0842s0006, Kalax.0170s0053, Kalax.0122s0071, Kalax.0031s0126, Kalax.0930s0007, Kalax.0345s0042, Kalax.0385s0045, Kalax.1026s0002, Kalax.0383s0004,
Kalax.0230s0034, Kalax.0781s0021, Kalax.0229s0066, Kalax.0616s0005, Kalax.0081s0051, Kalax.0297s0051, Kalax.0093s0073, Kalax.0024s0034, Kalax.0530s0014, Kalax.1202s0003, Kalax.0237s0021, Kalax.0322s0029, Kalax.1655s0002, Kalax.0917s0002, Kalax.0217s0025, Kalax.0536s0033, Kalax.0415s0016, Kalax.0053s0068, Kalax.0097s0030, Kalax.0349s0005, Kalax.0473s0011, Kalax.0227s0017, Kalax.0309s0012, Kalax.0039s0151, Kalax.0978s0007,
Kalax.0249s0014, Kalax.0186s0022, Kalax.0111s0044, Kalax.0039s0177, Kalax.0862s0002, Kalax.0047s0019, Kalax.0015s0026, Kalax.0177s0030, Kalax.0205s0021, Kalax.0005s0191, Kalax.0756s0008, Kalax.0896s0014, Kalax.0202s0016, Kalax.0064s0101, Kalax.0873s0005, Kalax.0611s0002, Kalax.0018s0061, Kalax.0398s0027, Kalax.0231s0047, Kalax.0177s0067, Kalax.0137s0082, Kalax.1127s0002, Kalax.0498s0014, Kalax.0109s0026, Kalax.0179s0041,
Kalax.0051s0114, Kalax.2070s0001, Kalax.0480s0009, Kalax.0006s0228, Kalax.0787s0009, Kalax.1137s0002, Kalax.0255s0036, Kalax.0066s0040, Kalax.0842s0001, Kalax.0041s0135, Kalax.0110s0085, Kalax.0103s0024, Kalax.0149s0020, Kalax.0552s0028, Kalax.0828s0010, Kalax.0044s0080, Kalax.0203s0052, Kalax.0300s0031, Kalax.0028s0132, Kalax.0201s0023, Kalax.0034s0060, Kalax.0015s0076, Kalax.0201s0018, Kalax.0476s0027, Kalax.0031s0105,
Kalax.0310s0003, Kalax.0131s0054, Kalax.0024s0067, Kalax.0447s0029, Kalax.0518s0010, Kalax.1261s0008, Kalax.0101s0021, Kalax.0300s0004, Kalax.0205s0066, Kalax.0032s0080, Kalax.0596s0001, Kalax.0006s0158, Kalax.0670s0037, Kalax.0598s0003, Kalax.0059s0022, Kalax.0654s0001, Kalax.0124s0059, Kalax.1194s0003, Kalax.0008s0180, Kalax.0103s0062, Kalax.0105s0021, Kalax.0293s0012, Kalax.0030s0089, Kalax.0571s0004, Kalax.0016s0150,
Kalax.0112s0093, Kalax.0860s0014, Kalax.0150s0055, Kalax.0275s0005, Kalax.0004s0186, Kalax.0995s0014, Kalax.0153s0058, Kalax.0666s0019, Kalax.0005s0223, Kalax.0248s0019, Kalax.0218s0019, Kalax.0940s0012, Kalax.0016s0204, Kalax.0871s0005, Kalax.0042s0119, Kalax.1191s0010, Kalax.0003s0007, Kalax.0025s0100, Kalax.1103s0010, Kalax.0099s0082, Kalax.0007s0173, Kalax.0351s0037, Kalax.0064s0003, Kalax.0128s0052, Kalax.0236s0054
